Organism: Theobroma cacao
Source: PlantRegMap
Method: promoter scan with the factor's binding motif, no further support

Genes with the motif in their promoter (235):
Thecc1EG000255, Thecc1EG000324, Thecc1EG000590, Thecc1EG000950, Thecc1EG001141, Thecc1EG001897, Thecc1EG002123, Thecc1EG002333, Thecc1EG002723, Thecc1EG003328, Thecc1EG003333, Thecc1EG003621, Thecc1EG003855, Thecc1EG003980, Thecc1EG003981, Thecc1EG004046, Thecc1EG004062, Thecc1EG004772, Thecc1EG004892, Thecc1EG005033, Thecc1EG005059, Thecc1EG005103, Thecc1EG005318, Thecc1EG005645, Thecc1EG005815,
Thecc1EG006027, Thecc1EG006072, Thecc1EG007061, Thecc1EG007071, Thecc1EG007161, Thecc1EG007213, Thecc1EG007302, Thecc1EG007349, Thecc1EG007473, Thecc1EG007709, Thecc1EG007928, Thecc1EG008127, Thecc1EG008138, Thecc1EG008318, Thecc1EG008340, Thecc1EG008881, Thecc1EG010075, Thecc1EG010512, Thecc1EG010524, Thecc1EG010737, Thecc1EG010761, Thecc1EG011238, Thecc1EG011358, Thecc1EG011478, Thecc1EG011665,
Thecc1EG011709, Thecc1EG011802, Thecc1EG011815, Thecc1EG011884, Thecc1EG011885, Thecc1EG012220, Thecc1EG012861, Thecc1EG013118, Thecc1EG013723, Thecc1EG013820, Thecc1EG014018, Thecc1EG014277, Thecc1EG014364, Thecc1EG014499, Thecc1EG014589, Thecc1EG015031, Thecc1EG015082, Thecc1EG015155, Thecc1EG015175, Thecc1EG015234, Thecc1EG015468, Thecc1EG015508, Thecc1EG015509, Thecc1EG015522, Thecc1EG015688,
Thecc1EG015694, Thecc1EG015824, Thecc1EG015855, Thecc1EG015898, Thecc1EG016105, Thecc1EG016206, Thecc1EG016246, Thecc1EG016319, Thecc1EG016478, Thecc1EG016778, Thecc1EG016897, Thecc1EG016924, Thecc1EG017331, Thecc1EG017333, Thecc1EG018190, Thecc1EG018364, Thecc1EG018661, Thecc1EG018686, Thecc1EG018914, Thecc1EG019447, Thecc1EG019982, Thecc1EG020205, Thecc1EG020406, Thecc1EG020744, Thecc1EG020871,
Thecc1EG020956, Thecc1EG021105, Thecc1EG021387, Thecc1EG021720, Thecc1EG021813, Thecc1EG021931, Thecc1EG021932, Thecc1EG022089, Thecc1EG022198, Thecc1EG022278, Thecc1EG022423, Thecc1EG022506, Thecc1EG022528, Thecc1EG024145, Thecc1EG024324, Thecc1EG024578, Thecc1EG024626, Thecc1EG025002, Thecc1EG025022, Thecc1EG025054, Thecc1EG025156, Thecc1EG025263, Thecc1EG025763, Thecc1EG025808, Thecc1EG026186,
Thecc1EG026187, Thecc1EG026343, Thecc1EG026619, Thecc1EG026743, Thecc1EG026744, Thecc1EG026758, Thecc1EG027161, Thecc1EG027265, Thecc1EG027293, Thecc1EG027352, Thecc1EG027509, Thecc1EG027550, Thecc1EG027779, Thecc1EG027780, Thecc1EG027787, Thecc1EG027789, Thecc1EG028329, Thecc1EG028445, Thecc1EG028713, Thecc1EG028755, Thecc1EG028778, Thecc1EG029373, Thecc1EG029437, Thecc1EG029808, Thecc1EG029960,
Thecc1EG030076, Thecc1EG030142, Thecc1EG030434, Thecc1EG030435, Thecc1EG030500, Thecc1EG030737, Thecc1EG030790, Thecc1EG030851, Thecc1EG030872, Thecc1EG031184, Thecc1EG031368, Thecc1EG031378, Thecc1EG031418, Thecc1EG031420, Thecc1EG031735, Thecc1EG032303, Thecc1EG032351, Thecc1EG032364, Thecc1EG033736, Thecc1EG033853, Thecc1EG034314, Thecc1EG034443, Thecc1EG034713, Thecc1EG034726, Thecc1EG034727,
Thecc1EG034981, Thecc1EG035120, Thecc1EG035208, Thecc1EG035253, Thecc1EG035348, Thecc1EG036302, Thecc1EG036359, Thecc1EG036480, Thecc1EG036773, Thecc1EG037188, Thecc1EG037289, Thecc1EG037602, Thecc1EG037635, Thecc1EG037637, Thecc1EG037684, Thecc1EG037693, Thecc1EG037817, Thecc1EG038327, Thecc1EG038745, Thecc1EG039421, Thecc1EG039796, Thecc1EG039837, Thecc1EG040278, Thecc1EG040454, Thecc1EG040742,
Thecc1EG040955, Thecc1EG040985, Thecc1EG041114, Thecc1EG041171, Thecc1EG041218, Thecc1EG041400, Thecc1EG041515, Thecc1EG041516, Thecc1EG041879, Thecc1EG041892, Thecc1EG041942, Thecc1EG041984, Thecc1EG042047, Thecc1EG042253, Thecc1EG042331, Thecc1EG042423, Thecc1EG042467, Thecc1EG042587, Thecc1EG042590, Thecc1EG042815, Thecc1EG043012, Thecc1EG043081, Thecc1EG043265, Thecc1EG043359, Thecc1EG043683,
Thecc1EG043966, Thecc1EG044134, Thecc1EG045049, Thecc1EG045335, Thecc1EG045402, Thecc1EG045615, Thecc1EG046409, Thecc1EG046412, Thecc1EG046853, Thecc1EG046884

Regulon: Thecc1EG023492 targets
